Organism: Fictibacillus macauensis ZFHKF-1. Proteins placed by automatic annotation (unreviewed entries).

Member: ribonucleoside-diphosphate reductase (EC 1.17.4.1). Genes: A374_05051 (I8AL24), A374_05056 (I8UHB7)
  a 2'-deoxyribonucleoside 5'-diphosphate + [thioredoxin]-disulfide + H2O = a ribonucleoside 5'-diphosphate + [thioredoxin]-dithiol [RHEA:23252]

Pathway: DNA replication (genetic information processing) in Fictibacillus macauensis ZFHKF-1.
